Pyrimidine degradation in Peteryoungia desertarenae ADMK78

Genome GCF_005860795.2 (Alphaproteobacteria); 6 of 7 orthologous groups present.

- SsuD, Pyrimidine monooxygenase RutA (COG2141; EC 1.14.99.46): FE840_RS01180 (WP_138288827.1, 348 aa), FE840_RS03760 (WP_138287083.1, 385 aa), FE840_RS09065 (WP_138285954.1, 454 aa), FE840_RS17275 (WP_138287860.1, 333 aa)
- PncA, Ureidoacrylate amidohydrolase (COG1335; EC 3.5.1.110): FE840_RS01965 (WP_138288497.1, 194 aa), FE840_RS10035 (WP_138288226.1, 210 aa), FE840_RS15390 (WP_138286364.1, 208 aa), FE840_RS20425 (WP_138287601.1, 233 aa), FE840_RS20435 (WP_138287599.1, 221 aa)
- RidA, Enamine deaminase RidA (COG0251; EC 3.5.99.10): FE840_RS12810 (WP_138288749.1, 156 aa), FE840_RS15730 (WP_138286430.1, 113 aa), FE840_RS20590 (WP_138287570.1, 128 aa)
- NfnB, Malonic semialdehyde reductase (COG0778; EC 1.1.1.298): FE840_RS01495 (WP_138288414.1, 212 aa), FE840_RS04520 (WP_138287384.1, 196 aa), FE840_RS12985 (WP_138288775.1, 194 aa), FE840_RS14880 (WP_138286275.1, 235 aa)
- YdfG, 3-hydroxy acid dehydrogenase (COG4221; 1.1.1.298;EC 1.1.1.381): FE840_RS18240 (WP_138287421.1, 289 aa)
- RutF, NADH-flavin reductase (COG1853; EC 1.5.1.42): FE840_RS03750 (WP_138287086.1, 175 aa), FE840_RS09070 (WP_246318735.1, 181 aa), FE840_RS12990 (WP_138288714.1, 203 aa), FE840_RS14540 (WP_246318915.1, 163 aa)
Not found in this genome: UraA (COG2233)
